Thiamine diphosphate biosynthesis in Parahaliea maris

Class: Cofactor biosynthesis. Proteins placed by automatic annotation (unreviewed entries).

Sub-pathway: thiamine diphosphate from thiamine phosphate
Step 1 of 1: thiamine-phosphate kinase (EC 2.7.4.16). Genes: thiL (FV139_04330, A0A5C9ABJ5)
  thiamine phosphate + ATP = thiamine diphosphate + ADP [RHEA:15913]

Not placed at a step:
Member: tRNA uracil 4-sulfurtransferase (EC 2.8.1.4). Genes: thiI (FV139_09590, A0A5C9A1K3)
  [ThiI sulfur-carrier protein]-S-sulfanyl-L-cysteine + a uridine in tRNA + 2 reduced [2Fe-2S]-[ferredoxin] + ATP + H(+) = [ThiI sulfur-carrier protein]-L-cysteine + a 4-thiouridine in tRNA + 2 oxidized [2Fe-2S]-[ferredoxin] + AMP + diphosphate [RHEA:24176]
  [ThiS sulfur-carrier protein]-C-terminal Gly-Gly-AMP + S-sulfanyl-L-cysteinyl-[cysteine desulfurase] + AH2 = [ThiS sulfur-carrier protein]-C-terminal-Gly-aminoethanethioate + L-cysteinyl-[cysteine desulfurase] + A + AMP + 2 H(+) [RHEA:43340]
